One subsystem of 2786956.3 (emmamglass/ProbioticsAndWomensHealth), a genome-scale metabolic model of Phocaeicola faecalis: 3 reactions and 3 genes.
The model file names no subsystems; reactions are grouped by the subsystem or pathway that their identifiers have in BiGG, VMH, KEGG or MetaCyc, so a group may be only a fragment of its pathway.
Identifiers like pgi:PG_1343 are KEGG genes, often of other species, which seem to stand in for this genome's matching genes.

1. octanoyl-[acp]:protein N6-octanoyltransferase, EC 2.3.1.181
   Apoprotein + Octanoyl-ACP <=> Protein N6-(octanoyl)lysine + ACP + H+  (cytosol)
   Genes: pgi:PG_1343 or bvu:BVU_3026

2. ATP:lipoate adenylyltransferase, EC 2.7.7.63
   (R)-Lipoic acid + ATP => PPi + Lipoyl-AMP  (cytosol)
   Genes: bdh:GV66_10525

3. rxn07585, EC 2.7.7.63
   Lipoyl-AMP + Apoprotein <=> AMP + 2 H+ + Protein N6-(lipoyl)lysine  (cytosol)
   Genes: bdh:GV66_10525

Genes: pgi:PG_1343, bvu:BVU_3026, bdh:GV66_10525

Subsystem: Lipoic acid metabolism